Purine catabolism in Collinsella aerofaciens ERR1022416
Subsystem of AGORA2 Collinsella aerofaciens ERR1022416, a genome-scale metabolic model of Collinsella aerofaciens ERR1022416, version 2.01. It holds 9 reactions and 6 genes.

- 5-amino-1-(5-phospho-D-ribosyl)imidazole-4-carboxylate + H+ => 5-amino-1-(5-phospho-D-ribosyl)imidazole + CO2 in the cytosol. 5aizc decarboxylase (EC 4.1.1.21), encoded by (unknown gene and ERR1022416.contigs.RAST.CDS.1718) or ERR1022416.contigs.RAST.CDS.1718.
- Adenosine + H2O => Adenine + D-ribose in the cytosol. adenosine hydrolase (EC 3.2.2.8), encoded by ERR1022416.contigs.RAST.CDS.1396.
- 2-deoxyadenosine + phosphate <=> 2-Deoxy-D-ribose 1-phosphate + Adenine in the cytosol. Purine-Nucleoside Phosphorylase (Deoxyadenosine) (EC 2.4.2.1), encoded by ERR1022416.contigs.RAST.CDS.625.
- Deoxyguanosine + phosphate <=> 2-Deoxy-D-ribose 1-phosphate + Guanine in the cytosol. Purine-Nucleoside Phosphorylase (Deoxyguanosine) (EC 2.4.2.1, 2.4.2.4), encoded by ERR1022416.contigs.RAST.CDS.625.
- Deoxyinosine + phosphate <=> 2-Deoxy-D-ribose 1-phosphate + Hypoxanthine in the cytosol. Purine-Nucleoside Phosphorylase (Deoxyinosine) (EC 2.4.2.1, 2.4.2.4), encoded by ERR1022416.contigs.RAST.CDS.625.
- Inosine + phosphate <=> Hypoxanthine + alpha-D-Ribose 1-phosphate in the cytosol. Purine-Nucleoside Phosphorylase (Inosine) (EC 2.4.2.1, 2.4.2.15), encoded by ERR1022416.contigs.RAST.CDS.625.
- Guanosine + phosphate <=> Guanine + alpha-D-Ribose 1-phosphate in the cytosol. Purine-Nucleoside Phosphorylase (Guanosine) (EC 2.4.2.1, 2.4.2.15), encoded by ERR1022416.contigs.RAST.CDS.625.
- 5-Phospho-alpha-D-ribose 1-diphosphate + Xanthine => Diphosphate + Xanthosine 5-phosphate in the cytosol. xanthine phosphoribosyltransferase (EC 2.4.2.22, 2.4.2.8), encoded by ERR1022416.contigs.RAST.CDS.422 or ERR1022416.contigs.RAST.CDS.692.
- H2O + NAD+ + Xanthine => H+ + NADH + Urate in the cytosol. Xanthine:NAD+ Oxidoreductase (EC 1.17.1.4), encoded by ERR1022416.contigs.RAST.CDS.811 and unknown gene and ERR1022416.contigs.RAST.CDS.811.

Genes: ERR1022416.contigs.RAST.CDS.1718, ERR1022416.contigs.RAST.CDS.1396, ERR1022416.contigs.RAST.CDS.625, ERR1022416.contigs.RAST.CDS.422, ERR1022416.contigs.RAST.CDS.692, ERR1022416.contigs.RAST.CDS.811